spermine and spermidine degradation III

Organism: Kalanchoe fedtschenkoi
Source: KfedtschenkoiCyc enzyme list, placed on PMN pathways by enzyme name (computationally predicted pathway/genome database)

Identifier: PWY-6441
Synonyms: polyamine degradation III
Pathway class: Spermine and Spermidine Degradation
Evidence in the reference record: computational

Summary (from the reference record of this pathway):
General Background Polyamines are widespread in both prokaryotes and eukaryotes, with spermine, spermidine, and putrescine being the most abundant ones. Polyamines play important roles in cell growth and differentiation, in responses to abiotic stress such as potassium deficiency, osmotic shock, drought and salt stress, and in plant-pathogen interactions. In plants, polyamines can be degraded via two routes, the so-called terminal catabolic pathway and the back-conversion pathway. In both cases, H2O2 was produced as a by-product. In the terminal catabolic pathway, plant apoplastic polyamine oxidases (PAOs) oxidize spermine and spermidine to 1,3-diaminopropane, H2O2 and the corresponding aminoaldehydes. These compounds cannot be converted directly to other polyamines. Therefore, this route is referred to as the terminal catabolic pathway [PMID 16406305]. In the back-conversion pathway, polyamines are interconverted. The peroxisome-localized PAOs oxidize spermine to spermidine, and consequently oxidize spermidine to putrescine [PMID 18583528]. Putrescine can be further degraded by putrescine oxidase (see putrescine degradation IV). About This Pathway In the back-conversion pathway, unlike in mammals where acetyl-derivatives of spermine and spemidine are the best substrates of PAOs, the plant PAOs characterized so far act much better on spermine and/or spermidine than their acetyl-derivatives [PMID 18583528, 18703589, 16778015].

Reaction steps:
1. spermine + dioxygen + H2O => spermidine + 3-aminopropanal + hydrogen peroxide (EC 1.5.3.17, 1.5.3.16; RXN-9015)
   enzyme: spermine oxidase, encoded by Kaladp0047s0116, Kaladp0011s1142, Kaladp0011s0378, Kaladp0094s0050, Kaladp0081s0121, Kaladp0095s0702, Kaladp0095s0035, Kaladp0034s0050, Kaladp0024s0376, Kaladp0091s0040, Kaladp0045s0342
2. spermidine + dioxygen + H2O => putrescine + 3-aminopropanal + hydrogen peroxide (EC 1.5.3.17; RXN-12089)
   enzyme: spermidine oxidase, encoded by Kaladp0047s0116, Kaladp0011s1142, Kaladp0011s0378, Kaladp0094s0050, Kaladp0081s0121, Kaladp0095s0702, Kaladp0095s0035, Kaladp0034s0050, Kaladp0024s0376, Kaladp0091s0040, Kaladp0045s0342

Genes (11): Kaladp0047s0116, Kaladp0011s1142, Kaladp0011s0378, Kaladp0094s0050, Kaladp0081s0121, Kaladp0095s0702, Kaladp0095s0035, Kaladp0034s0050, Kaladp0024s0376, Kaladp0091s0040, Kaladp0045s0342
